Complex: Predicted complex LRRTM3-LRRTM4
Organism: Homo sapiens
Complex Portal accession: CPX-23211

Components:
LRRTM4 (Leucine-rich repeat transmembrane neuronal protein 4, UniProt Q86VH4)
LRRTM3 (Leucine-rich repeat transmembrane neuronal protein 3, UniProt Q86VH5)

hu.MAP: huMAP3_03541.1
Evidence: machine learning method evidence used in automatic assertion (ECO:0008004)